Organism: Solanum tuberosum
Source: MapMan bin assignment (Mercator4 v7, UniTato)

Genes assigned to this bin (1):
- Soltu.DM.02G015040

MapMan bin: 4 > 1 > 2 > 9
Identifier: 4.1.2.9
Parent bin: Amino acid metabolism > glutamate group amino acid biosynthesis > histidine biosynthesis
